Organism: Phreatobacter oligotrophus. Proteins placed by automatic annotation (unreviewed entries).

Member: glycerol-3-phosphate dehydrogenase [NAD(P)(+)] (EC 1.1.1.94); glycerol-3-phosphate dehydrogenase (NAD(+)) (EC 1.1.1.8). Genes: gpsA (C8P69_103373, A0A2T4ZF02)
  sn-glycerol 3-phosphate + NAD(+) = dihydroxyacetone phosphate + NADH + H(+) [RHEA:11092]
  sn-glycerol 3-phosphate + NADP(+) = dihydroxyacetone phosphate + NADPH + H(+) [RHEA:11096]

Pathway: glycerophospholipid metabolism (membrane lipid metabolism) in Phreatobacter oligotrophus.
